superpathway of rosmarinic acid biosynthesis

Organism: Quercus lobata
Source: ValleyoakCyc enzyme list, placed on PMN pathways by enzyme name (computationally predicted pathway/genome database)

Steps:
[rosmarinic acid biosynthesis II]
1. 5,6,7,8-tetrahydrobiopterin + L-tyrosine + dioxygen => L-dopa + 4a-hydroxy-L-erythro-5,6,7,8-tetrahydrobiopterin (EC 1.14.16.2; TYROSINE-3-MONOOXYGENASE-RXN)
   no enzyme is linked to this step in the database
2. L-dopa + 2-oxoglutarate <=> 3-(3,4-dihydroxyphenyl)pyruvate + L-glutamate (EC 2.6.1.49; 2.6.1.49-RXN)
   no enzyme is linked to this step in the database
3. 3-(3,4-dihydroxyphenyl)pyruvate + NAD(P)H + H+ => (R)-3-(3,4-dihydroxyphenyl)lactate + NAD(P)+ (EC 1.1.1.237; RXN-7632)
   enzyme: hydroxyphenyllactate dehydrogenase, encoded by QL05P021804, QL05P021809, QL05P021818, QL10P012779
4. (R)-3-(3,4-dihydroxyphenyl)lactate + (E)-caffeoyl-CoA => rosmarinate + coenzyme A (EC 2.3.1.140; RXN-7633)
   enzyme: rosmarinic acid synthase, encoded by QL08P029191
[rosmarinic acid biosynthesis I]
5. L-phenylalanine => trans-cinnamate + ammonium (EC 4.3.1.25, 4.3.1.24; PHENYLALANINE-AMMONIA-LYASE-RXN)
   enzyme: phenylalanine ammonia-lyase, encoded by QL07P044148, QL07P044165, QL08P055354, QL02P061264, QL02P061377, QL93P2013_0042, QL93P2013_0048
6. H+ + trans-cinnamate + dioxygen + NADPH => H2O + NADP+ + 4-coumarate (EC 1.14.13.11; TRANS-CINNAMATE-4-MONOOXYGENASE-RXN)
   enzyme: cinnamate 4-hydroxylase, encoded by QL01P024463, QL08P064922, QL08P064925, QL08P064950, QL08P064976, QL08P064982, QL11P008815
7. 4-coumarate + coenzyme A + ATP => (E)-4-coumaroyl-CoA + AMP + diphosphate (EC 6.2.1.12; 4-COUMARATE--COA-LIGASE-RXN)
   enzyme: 4-coumarate--CoA ligase, encoded by QL05P083553, QL07P043151, QL07P043163, QL01P015722, QL01P015747, QL09P023793, QL02P064058, QL02P097551
8. (R+)-3-(4-hydroxyphenyl)lactate + (E)-4-coumaroyl-CoA => 4-coumaroyl-4'-hydroxyphenyllactate + coenzyme A (EC 2.3.1.-; RXN-7626)
   no enzyme is linked to this step in the database
9. 4-coumaroyl-4'-hydroxyphenyllactate + a reduced [NADPH-hemoprotein reductase] + dioxygen => 4-coumaroyl-3',4'-dihydroxyphenyllactate + an oxidized [NADPH-hemoprotein reductase] + H2O (EC 1.14.14.-; RXN-7630)
   no enzyme is linked to this step in the database
10. 4-coumaroyl-3',4'-dihydroxyphenyllactate + a reduced [NADPH-hemoprotein reductase] + dioxygen => rosmarinate + an oxidized [NADPH-hemoprotein reductase] + H2O (EC 1.14.14.-; RXN-7631)
   no enzyme is linked to this step in the database
11. 4-coumaroyl-4'-hydroxyphenyllactate + a reduced [NADPH-hemoprotein reductase] + dioxygen => caffeoyl-4'-hydroxyphenyllactate + an oxidized [NADPH-hemoprotein reductase] + H2O (EC 1.14.14.-; RXN-7628)
   no enzyme is linked to this step in the database
   follows step 8
12. caffeoyl-4'-hydroxyphenyllactate + a reduced [NADPH-hemoprotein reductase] + dioxygen => rosmarinate + an oxidized [NADPH-hemoprotein reductase] + H2O (EC 1.14.14.-; RXN-7629)
   no enzyme is linked to this step in the database
13. L-tyrosine + 2-oxoglutarate <=> 3-(4-hydroxyphenyl)pyruvate + L-glutamate (EC 2.6.1.1, 2.6.1.57, 2.6.1.5, 2.6.1.27; TYROSINE-AMINOTRANSFERASE-RXN)
   enzyme: tyrosine aminotransferase, encoded by QL03P058594, QL04P095910, QL04P095934, QL05P025707, QL08P023827, QL08P039883, QL08P039922, QL08P039939, QL08P039976, QL02P059695, QL02P059702, QL12P039426, QL93P0206_0022, QL93P0206_0027
14. 3-(4-hydroxyphenyl)pyruvate + NAD(P)H + H+ => (R+)-3-(4-hydroxyphenyl)lactate + NAD(P)+ (EC 1.1.1.237; 1.1.1.222-RXN)
   enzyme: (R+)-3-(4-hydroxyphenyl)lactate:NADP+ oxidoreductase, encoded by QL05P021804, QL05P021809, QL05P021818, QL10P012779

Genes (41): QL05P021804, QL05P021809, QL05P021818, QL10P012779, QL08P029191, QL07P044148, QL07P044165, QL08P055354, QL02P061264, QL02P061377, QL93P2013_0042, QL93P2013_0048, C4H, QL08P064922, QL08P064925, QL08P064950, QL08P064976, QL08P064982, QL11P008815, QL05P083553, QL07P043151, QL07P043163, QL01P015722, QL01P015747, QL09P023793, QL02P064058, QL02P097551, QL03P058594, QL04P095910, QL04P095934, QL05P025707, TAT7, QL08P039883, QL08P039922, QL08P039939, QL08P039976, QL02P059695, QL02P059702, ACS12, QL93P0206_0022, QL93P0206_0027

Identifier: PWY-5071
Pathway class: Cinnamate Biosynthesis
Sub-pathways: rosmarinic acid biosynthesis II; rosmarinic acid biosynthesis I
Linked pathways: L-tyrosine -> L-tyrosine biosynthesis II
Expected taxonomic range: Tracheophyta
Expected taxonomic range: Tracheophyta
References: PMID 12482446, 12721853, 11943155, 5484678, 15284489, 16133208, 7948897

Summary (from the reference record of this pathway):
General background: This superpathway illustrates the metabolic steps of the rosmarinic acid biosynthesis. Rosmarinic acid (RA) is an ester of caffeic acid and 3,4-dihydrophenyllactic acid and is widely spread in species of the Lamiaceae and Boraginaceae [PMID 12482446] but also occurs in lower plants such as ferns and hornworts [PMID 12721853]. Beside rosmarinic acid its 3'-O-β-glucoside (rosmarinic acid 3'-O-β-glucoside) has been identified in the hornwort Anthoceros agrestis [PMID 16133208] accumulating up to 1% of the cell dry weight. Other rosmarinic acid derivatives of biological importance are lithospermic acid, a conjugate of rosmarinic acid and caffeic acid, and lithospermic acid B a dimer of rosmarinic acid [PMID 12482446]. The biosynthesis of rosmarinic acid has been extensively studied for two reasons. Rosmarinic acid has been shown to be a useful compound with regard to medicine virtue and as food additive. In addition, RA is considered as a preformed, constitutively accumulated compound involved in the defense against microbes. The other reason was the challenge to unravel the interesting biosynthesis consisting of two parallel biosynthetic pathways that have to be regulated in a coordinated manner [PMID 11943155]. About the pathway: RA biosynthesis has been first investigated in Mentha arvense and Mentha piperita [PMID 5484678] confirming the involvement of two parallel pathways for the making of rosmarinic acid. The metabolic origin for the formation of the two crucial compounds coumaroyl-CoA and 4-hydroxyphenyllactate was identified as L-phenylalanine and L-tyrosine, respectively. The most experimental support for the RA biosynthesis has been obtained from species of the Lamiaceae family (Coleus blumei, Anchusa officinalis) elucidating the detailed enzymatic steps resulting in the formation of RA (rosmarinic acid biosynthesis I) [PMID 12482446]. Coumaroyl-CoA is one of the essential components being used for the assembly of rosmarinic acid. It is derived from L-phenylalanine in three well characterized enzymatic steps in plants catalyzed by L-phenylalanine-ammonia-lyase (PAL), cinnamic acid 4-hydroxylase (C4H) and 4-coumaric acid-CoA ligase (4CL) (compare phenylpropanoid biosynthesis, initial reactions). The other metabolic branch contributing to the biosynthesis of RA originates from L-tyrosine resulting in the formation of 4-hydroxyphenyllactate (4HPL). The two moieties of the parallel pathways are connected by rosmarinic acid synthase (RAS) catalyzing a transesterification reaction. The RAS accepted caffeoyl-CoA and 3,4-dihydroxyphenyllactic acid (DHPL) resulting in the formation of rosmarinic acid. It should be noted that only the R(+)-stereoisomer of 3,4-dihydroxyphenyllactic acid is accepted by the RAS. On the other side 4-coumaroyl-CoA and either DHPL or its monohydroxylated isomer, 4-hydroxyphenyllactic acid (pHPL) was converted to their corresponding coumaroyl-hydroxyphenyllactates. The enzymatic capability of RAS and the precedent enzyme hydroxypuruvate reductase [PMID 15284489] to accept different substrates (mono- or dihydroxylated forms of phenyllactates/phenylacetates) prompted the proposition for a potential second biosynthetic route for RA (rosmarinic acid biosynthesis II). The enzyme catalyzing the entry step into this potential pathway is tyrosine hydroxylase (EC 1.14.16.2) and has been purified from Portulaca grandiflora. The formation of L-3,4-dihydroxyphenylalanine (DOPA) can also be accomplished by the action of polyphenol oxidases (EC 1.10.3.1) (e.g. [PMID 7948897]). It is not known precisely at what stage or order in the rosmarinic acid biosynthesis the two hydroxygroups in the 3- and 3'-position of the phenolic rings of 4-coumaroyl-4'-hydroxyphenyllactate are introduced. These two last steps are catalyzed by two separate cytochrome P450 dependent monooxygenases introducing hydroxyl groups to the 3- and 3'-position of 4-coumaroyl-4'-hydroxyphenyllactate [PMID 11943155]. Whereas the 3-hydroxylation of this hydroxycinnamic acid ester has been established the 3'-hydroxylation has yet to be fully characterized.
